Porphyrin and chlorophyll metabolism in Candidatus Aciduliprofundum sp. MAR08-339
Subsystem of KBase model GCF_000327505.1, a genome-scale metabolic model of Candidatus Aciduliprofundum sp. MAR08-339. It holds 17 reactions and 2 genes.
The model file names no subsystems; reactions are grouped by the subsystem or pathway that their identifiers have in BiGG, VMH, KEGG or MetaCyc, so a group may be only a fragment of its pathway.

- ATP + H+ + Cob(I)yrinate diamide <=> Triphosphate + Adenosyl cobyrinate diamide in the cytosol. ATP:cob(I)yrinic acid-a,c-diamide Cobeta-adenosyltransferase (EC 2.5.1.17), encoded by cobO.
- ATP + H+ + Cobinamide <=> Triphosphate + Adenosyl cobinamide in the cytosol. ATP:cobinamide Cobeta-adenosyltransferase (EC 2.5.1.17), encoded by cobO.
- GTP + Adenosyl cobinamide => GDP + H+ + Adenosyl cobinamide phosphate in the cytosol. rxn04413 (EC 2.7.1.156), no gene assigned.
- GTP + Adenosyl cobinamide phosphate => PPi + H+ + Adenosylcobinamide-GDP in the cytosol. Adenosyl cobinamide phosphate guanyltransferase (EC 2.7.7.62), no gene assigned.
- alpha-Ribazole + Adenosylcobinamide-GDP => H+ + GMP + Calomide in the cytosol. Adenosylcobalamin 5'-phosphate synthase (EC 2.7.8.26), no gene assigned.
- ATP + L-Glutamate + tRNA-Glu => PPi + AMP + H+ + L-Glutamyl-tRNA-Glu in the cytosol. L-Glutamate:tRNA(Glu) ligase (AMP-forming) (EC 6.1.1.17, 6.1.1.24), encoded by ACIM339_RS04630.
- Protoporphyrin + Fe2+ => Heme + 2 H+ in the cytosol. protoheme ferro-lyase (protoporphyrin-forming) (EC 4.99.1.1), no gene assigned.
- Nicotinate ribonucleotide + Dimethylbenzimidazole => H+ + Niacin + alpha-Ribazole 5'-phosphate in the cytosol. Nicotinate-nucleotide:dimethylbenzimidazole phospho-D-ribosyltransferase (EC 2.4.2.21), no gene assigned.
- H2O + alpha-Ribazole 5'-phosphate => Phosphate + alpha-Ribazole in the cytosol. alpha-ribazole 5-phosphate phosphatase (EC 3.1.3.73), no gene assigned.
- 2 5-Aminolevulinate => 2 H2O + H+ + Porphobilinogen in the cytosol. 5-aminolevulinate hydro-lyase (adding 5-aminolevulinate and cyclizing; porphobilinogen-forming) (EC 4.2.1.24), no gene assigned.
- H2O + 4 Porphobilinogen => 4 NH3 + Hydroxymethylbilane in the cytosol. porphobilinogen:(4-[2-carboxyethyl]-3-[carboxymethyl]pyrrol-2-yl)methyltransferase (hydrolysing) (EC 2.5.1.61, 4.3.1.8), no gene assigned.
- Hydroxymethylbilane => H2O + UroporphyrinogenIII in the cytosol. Hydroxymethylbilane hydro-lyase(cyclizing) (EC 4.2.1.75), no gene assigned.
- 2 S-Adenosyl-L-methionine + UroporphyrinogenIII => 2 S-Adenosyl-homocysteine + H+ + Precorrin 2 in the cytosol. S-Adenosyl-L-methionine:uroporphyrin-III C-methyltransferase (EC 2.1.1.107), no gene assigned.
- NADP + Precorrin 2 => NADPH + 2 H+ + Sirohydrochlorin in the cytosol. sirohydrochlorin dehydrogenase, no gene assigned.
- Sirohydrochlorin + Fe2+ => 2 H+ + Siroheme in the cytosol. S-Adenosyl-L-methionine:uroporphyrin-III C-methyltransferase (EC 4.99.1.4), no gene assigned.
- 4 H+ + UroporphyrinogenIII => 4 CO2 + CoproporphyrinogenIII in the cytosol. Uroporphyrinogen-III carboxy-lyase (EC 4.1.1.37), no gene assigned.
- O2 + 2 H+ + CoproporphyrinogenIII => 2 H2O + 2 CO2 + ProtoporphyrinogenIX in the cytosol. Coproporphyrinogen:oxygen oxidoreductase(decarboxylating) (EC 1.3.3.3), no gene assigned.

Genes: cobO, ACIM339_RS04630